Glycerol degradation via glycerol kinase pathway in Luteibacter pinisoli

Class: Polyol metabolism. Proteins placed by automatic annotation (unreviewed entries).

Sub-pathway: sn-glycerol 3-phosphate from glycerol
Step 1 of 1: glycerol kinase (EC 2.7.1.30). Genes: glpK (FIV34_18015, A0A4Y5Z6N6)
  glycerol + ATP = sn-glycerol 3-phosphate + ADP + H(+) [RHEA:21644]
